Transport reactions in the metabolic network rhea_BACAN of Bacillus anthracis

- fluoride [generic compartment 1] <=> fluoride [generic compartment 2]. Genes: BAS4941 or BAS4942
